KBase model GCF_000027145.1: Inositol phosphate metabolism
Organism: Listeria seeligeri serovar 1/2b str. SLCC3954
6 reactions and 5 genes.
The model file names no subsystems; reactions are grouped by the subsystem or pathway that their identifiers have in BiGG, VMH, KEGG or MetaCyc, so a group may be only a fragment of its pathway.

1. 1D-myo-Inositol 1-phosphate phosphohydrolase, EC 3.1.3.25
   H2O + Inositol 1-phosphate → Phosphate + L-Inositol  (cytosol)
   Genes: LSE_RS04805
   KEGG R01185

2. myo-Inositol-1-phosphate synthase
   Inositol 1-phosphate ⇌ D-glucose-6-phosphate  (cytosol)
   Genes: LSE_RS05675

3. 1D-myo-Inositol 4-phosphate phosphohydrolase, EC 3.1.3.25
   H2O + Inositol 4-phosphate → Phosphate + L-Inositol  (cytosol)
   Genes: LSE_RS04805
   KEGG R01186

4. 2,4,6/3,5-Pentahydroxycyclohexanone hydro-lyase, EC 4.2.1.44
   2-Inosose → H2O + DKDI  (cytosol)
   Genes: LSE_RS10830
   KEGG R02782

5. 3D-(3,5/4)-Trihydroxycyclohexane-1,2-dione acylhydrolase (decyclizing), EC 3.7.1.-, 3.7.1.22
   H2O + DKDI → H+ + 5-Deoxy glucuronic acid  (cytosol)
   Genes: iolD
   KEGG R08603

6. 5-Deoxy-glucuranate isomerase, EC 5.3.1.-
   5-Deoxy glucuronic acid ⇌ DKH  (cytosol)
   Genes: iolB
   KEGG R08503